MapMan bin: Protein biosynthesis > ribosome biogenesis > large ribosomal subunit (LSU) > LSU processome > 60S ribosomal subunit cytoplasmic maturation > maturation factor (GDP1)
Species: Brassica napus
Database: MapMan bin assignment (PLAZA 5.0)
Identifier: 17.1.2.2.3.7
Parent bin: Protein biosynthesis > ribosome biogenesis > large ribosomal subunit (LSU) > LSU processome > 60S ribosomal subunit cytoplasmic maturation

Genes assigned to this bin (4):
- C09p18360
- A09p15160
- C09p16950
- A09p14060
